MapMan bin: Coenzyme metabolism > tetrapyrrol biosynthesis > uroporphyrinogen III formation > uroporphyrinogen III synthase
Species: Cardamine hirsuta
Database: MapMan bin assignment (PLAZA 5.0)
Identifier: 7.12.2.3
Parent bin: Coenzyme metabolism > tetrapyrrol biosynthesis > uroporphyrinogen III formation

Genes assigned to this bin (1):
- CARHR050650
